# Photosynthesis > photophosphorylation > Cytb6/f to PS-I electron carriers > cytochrome hemoprotein (Cytc6a)

Organism: Fragaria vesca
Source: MapMan bin assignment (PLAZA 5.0)

Genes assigned to this bin (1):
- FvH4_3g12220

Identifier: 1.1.3.2
Parent bin: Photosynthesis > photophosphorylation > Cytb6/f to PS-I electron carriers
